Lipid metabolism > glycerolipid biosynthesis > phosphatidylethanolamine
Avicennia marina, MapMan bin assignment (PLAZA 5.0)

Identifier: 5.2.4
Parent bin: Lipid metabolism > glycerolipid biosynthesis
Child terms with annotated genes: Lipid metabolism > glycerolipid biosynthesis > phosphatidylethanolamine > CDP-ethanolamine pathway (7); Lipid metabolism > glycerolipid biosynthesis > phosphatidylethanolamine > extramitochondrial phosphatidylserine decarboxylation pathway (1); Lipid metabolism > glycerolipid biosynthesis > phosphatidylethanolamine > mitochondrial phosphatidylserine decarboxylation pathway (6); Lipid metabolism > glycerolipid biosynthesis > phosphatidylethanolamine > lyso-phosphatidylethanolamine acyltransferase (LPEAT) (4)

Lipid metabolism > glycerolipid biosynthesis > phosphatidylethanolamine > CDP-ethanolamine pathway (7):
MSTRG.1357 MSTRG.18920 MSTRG.19389 MSTRG.19605 MSTRG.2280 MSTRG.24212 MSTRG.25315

Lipid metabolism > glycerolipid biosynthesis > phosphatidylethanolamine > extramitochondrial phosphatidylserine decarboxylation pathway (1):
MSTRG.16561

Lipid metabolism > glycerolipid biosynthesis > phosphatidylethanolamine > mitochondrial phosphatidylserine decarboxylation pathway (6):
- MSTRG.12421
- MSTRG.17581
- MSTRG.21396
- MSTRG.25517
- MSTRG.2547
- MSTRG.23325

Lipid metabolism > glycerolipid biosynthesis > phosphatidylethanolamine > lyso-phosphatidylethanolamine acyltransferase (LPEAT) (4):
- MSTRG.1291
- MSTRG.20781
- MSTRG.25150
- MSTRG.22297
